One subsystem of AGORA2 Paenibacillus phocaensis DSM 101777, a genome-scale metabolic model of Paenibacillus phocaensis DSM 101777, version 2.01: 6 reactions and 20 genes.
Reactions are grouped by the subsystem they have in other AGORA2 strains.

reaction | equation | compartment | EC | gene rule | PMID
b-galactosidase | H2O + Lactose => D-Galactose + D-glucose | cytoplasm | 3.2.1.23 | BN3795_RS24000 or BN3795_RS04805 or BN3795_RS18905 or BN3795_RS24155 or BN3795_RS22800 or BN3795_RS04830 or BN3795_RS11570 or BN3795_RS09760 or BN3795_RS11760 or BN3795_RS04800 or BN3795_RS10875 or BN3795_RS16345 or BN3795_RS04765 | -
Galactokinase | ATP + D-Galactose => ADP + D-galactopyranose 1-phosphate + H+ | cytoplasm | 2.7.1.6 | BN3795_RS10665 | -
Galactose-1-Phosphate Uridylyltransferase | D-galactopyranose 1-phosphate + H+ + UTP <=> Diphosphate + UDP-D-galactose(2-) | cytoplasm | 2.7.7.10, 2.7.7.64 | BN3795_RS10675 | -
UDPglucose 4-Epimerase | UDPglucose <=> UDP-D-galactose(2-) | cytoplasm | 5.1.3.2 | BN3795_RS02880 or BN3795_RS09915 or BN3795_RS01340 or BN3795_RS10670 | -
UDPglucose-Hexose-1-Phosphate Uridylyltransferase | D-galactopyranose 1-phosphate + UDPglucose <=> D-Glucose 1-phosphate + UDP-D-galactose(2-) | cytoplasm | 2.7.7.12 | BN3795_RS10675 | -
UTP-Glucose-1-Phosphate Uridylyltransferase | D-Glucose 1-phosphate + H+ + UTP <=> Diphosphate + UDPglucose | cytoplasm | 2.7.7.9 | BN3795_RS05725 | -

Genes: BN3795_RS10665, BN3795_RS10675, BN3795_RS05725, BN3795_RS24000, BN3795_RS04805, BN3795_RS18905, BN3795_RS24155, BN3795_RS22800, BN3795_RS04830, BN3795_RS11570, BN3795_RS09760, BN3795_RS11760, BN3795_RS04800, BN3795_RS10875, BN3795_RS16345, BN3795_RS04765, BN3795_RS02880, BN3795_RS09915, BN3795_RS01340, BN3795_RS10670

Subsystem: Galactose metabolism